One subsystem of AGORA2 Enterobacter asburiae LF7a, a genome-scale metabolic model of Enterobacter asburiae LF7a, version 2.01: 193 reactions and 27 genes (part 2 of 2).

reaction | equation | compartment | EC | gene rule | PMID
anteisoheptadecanoyl-CDPdiacylglycerolsn-glycerol-3-phosphate 3-phosphatidyltransferase | CDP-1,2-dianteisoheptadecanoylglycerol (14-methyl-hexadecanoyl, anteiso-C17) + Glycerol 3-phosphate → CMP + H+ + Phosphatidylglycerophosphate (14-methyl-hexadecanoyl, anteiso-C17) | cytosol | 2.7.8.5 | g.27062.CDS.2570 | -
anteisoheptadecanoyl-Phosphatidylglycerophosphate phosphohydrolase | H2O + Phosphatidylglycerophosphate (14-methyl-hexadecanoyl, anteiso-C17) → Phosphatidylglycerol (14-methyl-hexadecanoyl, anteiso-C17) + phosphate | cytosol | 3.1.3.27 | g.27062.CDS.2411 | -
anteisoheptadecanoyl-CDPdiacylglycerol-serine O-phosphatidyltransferase | CDP-1,2-dianteisoheptadecanoylglycerol (14-methyl-hexadecanoyl, anteiso-C17) + L-serine → CMP + H+ + Phosphatidylserine (14-methyl-hexadecanoyl, anteiso-C17) | cytosol | 2.7.8.8 | g.27062.CDS.3962 | -
anteisoheptadecanoyl-phosphatidylserine decarboxylase | H+ + Phosphatidylserine (14-methyl-hexadecanoyl, anteiso-C17) → CO2 + Phosphatidylethanolamine (14-methyl-hexadecanoyl, anteiso-C17) | cytosol | 4.1.1.65 | g.27062.CDS.342 | -
isotetradecanoyl-glycerol-3-phosphate O-acyltransferase | Glycerol 3-phosphate + H+ + fa1coa,Iso-C14:0 CoA Isotetradecanoyl-CoA → 1-isotetradecanoyl-sn-glycerol 3-phosphate (12-methyl-tridecanoyl, iso-C14) + CoA | cytosol | 2.3.1.15 | g.27062.CDS.308 or (g.27062.CDS.3013 and g.27062.CDS.1158) | -
isotetradecanoyl-1-acylglycerol-3-phosphate O-acyltransferase | 1-isotetradecanoyl-sn-glycerol 3-phosphate (12-methyl-tridecanoyl, iso-C14) + fa1coa,Iso-C14:0 CoA Isotetradecanoyl-CoA → CoA + H+ + 1,2-diisotetradecanoyl-sn-glycerol 3-phosphate (12-methyl-tridecanoyl, iso-C14) | cytosol | 2.3.1.51 | g.27062.CDS.3958 | -
isotetradecanoyl-phosphatidate cytidylyltransferase | CTP + H+ + 1,2-diisotetradecanoyl-sn-glycerol 3-phosphate (12-methyl-tridecanoyl, iso-C14) → CDP-1,2-diisotetradecanoylglycerol (12-methyl-tridecanoyl, iso-C14) + Diphosphate | cytosol | 2.7.7.41 | g.27062.CDS.614 | -
isotetradecanoyl-CDPdiacylglycerolsn-glycerol-3-phosphate 3-phosphatidyltransferase | CDP-1,2-diisotetradecanoylglycerol (12-methyl-tridecanoyl, iso-C14) + Glycerol 3-phosphate → CMP + H+ + Phosphatidylglycerophosphate (12-methyltridecanoyl, iso-C14) | cytosol | 2.7.8.5 | g.27062.CDS.2570 | -
isotetradecanoyl-Phosphatidylglycerophosphate phosphohydrolase | H2O + Phosphatidylglycerophosphate (12-methyltridecanoyl, iso-C14) → Phosphatidylglycerol (12-methyltridecanoyl, iso-C14) + phosphate | cytosol | 3.1.3.27 | g.27062.CDS.2411 | -
isotetradecanoyl-CDPdiacylglycerol-serine O-phosphatidyltransferase | CDP-1,2-diisotetradecanoylglycerol (12-methyl-tridecanoyl, iso-C14) + L-serine → CMP + H+ + Phosphatidylserine (12-methyl-tridecanoyl, iso-C14) | cytosol | 2.7.8.8 | g.27062.CDS.3962 | -
isotetradecanoyl-phosphatidylserine decarboxylase | H+ + Phosphatidylserine (12-methyl-tridecanoyl, iso-C14) → CO2 + Phosphatidylethanolamine (12-methyl-tridecanoyl, iso-C14) | cytosol | 4.1.1.65 | g.27062.CDS.342 | -
isopentadecanoyl-glycerol-3-phosphate O-acyltransferase | Glycerol 3-phosphate + H+ + fa3coa,Iso-C15:0 CoA Isopentadecanoyl-CoA → 1-isopentadecanoyl-sn-glycerol 3-phosphate (13-methyl-tetradecanoyl, iso-C15) + CoA | cytosol | 2.3.1.15 | g.27062.CDS.308 or (g.27062.CDS.1158 and g.27062.CDS.3013) | -
isopentadecanoyl-1-acylglycerol-3-phosphate O-acyltransferase | 1-isopentadecanoyl-sn-glycerol 3-phosphate (13-methyl-tetradecanoyl, iso-C15) + fa3coa,Iso-C15:0 CoA Isopentadecanoyl-CoA → CoA + H+ + 1,2-diisopentadecanoyl-sn-glycerol 3-phosphate (13-methyl-tetradecanoyl, iso-C15) | cytosol | 2.3.1.51 | g.27062.CDS.3958 | -
isopentadecanoyl-phosphatidate cytidylyltransferase | CTP + H+ + 1,2-diisopentadecanoyl-sn-glycerol 3-phosphate (13-methyl-tetradecanoyl, iso-C15) → CDP-1,2-diisopentadecanoylglycerol (13-methyl-tetradecanoyl, iso-C15) + Diphosphate | cytosol | 2.7.7.41 | g.27062.CDS.614 | -
isopentadecanoyl-CDPdiacylglycerolsn-glycerol-3-phosphate 3-phosphatidyltransferase | CDP-1,2-diisopentadecanoylglycerol (13-methyl-tetradecanoyl, iso-C15) + Glycerol 3-phosphate → CMP + H+ + Phosphatidylglycerophosphate (13-methyltetradecanoyl, iso-C15) | cytosol | 2.7.8.5 | g.27062.CDS.2570 | -
isopentadecanoyl-Phosphatidylglycerophosphate phosphohydrolase | H2O + Phosphatidylglycerophosphate (13-methyltetradecanoyl, iso-C15) → Phosphatidylglycerol (13-methyltetradecanoyl, iso-C15) + phosphate | cytosol | 3.1.3.27 | g.27062.CDS.2411 | -
isopentadecanoyl-CDPdiacylglycerol-serine O-phosphatidyltransferase | CDP-1,2-diisopentadecanoylglycerol (13-methyl-tetradecanoyl, iso-C15) + L-serine → CMP + H+ + Phosphatidylserine (13-methyl-tetradecanoyl, iso-C15) | cytosol | 2.7.8.8 | g.27062.CDS.3962 | -
isopentadecanoyl-phosphatidylserine decarboxylase | H+ + Phosphatidylserine (13-methyl-tetradecanoyl, iso-C15) → CO2 + Phosphatidylethanolamine (13-methyl-tetradecanoyl, iso-C15) | cytosol | 4.1.1.65 | g.27062.CDS.342 | -
isohexadecanoyl-glycerol-3-phosphate O-acyltransferase | Glycerol 3-phosphate + H+ + fa6coa,Iso-C16:0 CoA Isohexadecanoyl-CoA → 1-isohexadecanoyl-sn-glycerol 3-phosphate (14-methyl-pentadecanoyl, iso-C16) + CoA | cytosol | 2.3.1.15 | g.27062.CDS.308 or (g.27062.CDS.3013 and g.27062.CDS.1158) | -
isohexadecanoyl-1-acylglycerol-3-phosphate O-acyltransferase | 1-isohexadecanoyl-sn-glycerol 3-phosphate (14-methyl-pentadecanoyl, iso-C16) + fa6coa,Iso-C16:0 CoA Isohexadecanoyl-CoA → CoA + H+ + 1,2-diisohexadecanoyl-sn-glycerol 3-phosphate (14-methyl-pentadecanoyl, iso-C16) | cytosol | 2.3.1.51 | g.27062.CDS.3958 | -
isohexadecanoyl-phosphatidate cytidylyltransferase | CTP + H+ + 1,2-diisohexadecanoyl-sn-glycerol 3-phosphate (14-methyl-pentadecanoyl, iso-C16) → CDP-1,2-diisohexadecanoylglycerol (14-methyl-pentadecanoyl, iso-C16) + Diphosphate | cytosol | 2.7.7.41 | g.27062.CDS.614 | -
isohexadecanoyl-CDPdiacylglycerolsn-glycerol-3-phosphate 3-phosphatidyltransferase | CDP-1,2-diisohexadecanoylglycerol (14-methyl-pentadecanoyl, iso-C16) + Glycerol 3-phosphate → CMP + H+ + Phosphatidylglycerophosphate (14-methylpentadecanoyl, iso-C16) | cytosol | 2.7.8.5 | g.27062.CDS.2570 | -
isohexadecanoyl-Phosphatidylglycerophosphate phosphohydrolase | H2O + Phosphatidylglycerophosphate (14-methylpentadecanoyl, iso-C16) → Phosphatidylglycerol (14-methylpentadecanoyl, iso-C16) + phosphate | cytosol | 3.1.3.27 | g.27062.CDS.2411 | -
isohexadecanoyl-CDPdiacylglycerol-serine O-phosphatidyltransferase | CDP-1,2-diisohexadecanoylglycerol (14-methyl-pentadecanoyl, iso-C16) + L-serine → CMP + H+ + Phosphatidylserine (14-methyl-pentadecanoyl, iso-C16) | cytosol | 2.7.8.8 | g.27062.CDS.3962 | -
isohexadecanoyl-phosphatidylserine decarboxylase | H+ + Phosphatidylserine (14-methyl-pentadecanoyl, iso-C16) → CO2 + Phosphatidylethanolamine (14-methyl-pentadecanoyl, iso-C16) | cytosol | 4.1.1.65 | g.27062.CDS.342 | -
isoheptadecanoyl-glycerol-3-phosphate O-acyltransferase | Glycerol 3-phosphate + fa11coa, Iso-C17:0 CoA Isoheptadecanoyl-CoA → 1-isoheptadecanoyl-sn-glycerol 3-phosphate (15-methyl-hexadecanoyl, iso-C17) + CoA | cytosol | 2.3.1.15 | g.27062.CDS.308 or (g.27062.CDS.3013 and g.27062.CDS.1158) | -
isoheptadecanoyl-1-acylglycerol-3-phosphate O-acyltransferase | 1-isoheptadecanoyl-sn-glycerol 3-phosphate (15-methyl-hexadecanoyl, iso-C17) + fa11coa, Iso-C17:0 CoA Isoheptadecanoyl-CoA → CoA + 1,2-diisoheptadecanoyl-sn-glycerol 3-phosphate (15-methyl-hexadecanoyl, iso-C17) | cytosol | 2.3.1.51 | g.27062.CDS.3958 | -
isoheptadecanoyl-phosphatidate cytidylyltransferase | CTP + H+ + 1,2-diisoheptadecanoyl-sn-glycerol 3-phosphate (15-methyl-hexadecanoyl, iso-C17) → CDP-1,2-diisoheptadecanoylglycerol (15-methyl-hexadecanoyl, iso-C17) + Diphosphate | cytosol | 2.7.7.41 | g.27062.CDS.614 | -
isoheptadecanoyl-CDPdiacylglycerolsn-glycerol-3-phosphate 3-phosphatidyltransferase | CDP-1,2-diisoheptadecanoylglycerol (15-methyl-hexadecanoyl, iso-C17) + Glycerol 3-phosphate → CMP + H+ + Phosphatidylglycerophosphate (15-methyl-hexadecanoyl, iso-C17) | cytosol | 2.7.8.5 | g.27062.CDS.2570 | -
isoheptadecanoyl-Phosphatidylglycerophosphate phosphohydrolase | H2O + Phosphatidylglycerophosphate (15-methyl-hexadecanoyl, iso-C17) → Phosphatidylglycerol (15-methyl-hexadecanoyl, iso-C17) + phosphate | cytosol | 3.1.3.27 | g.27062.CDS.2411 | -
isoheptadecanoyl-CDPdiacylglycerol-serine O-phosphatidyltransferase | CDP-1,2-diisoheptadecanoylglycerol (15-methyl-hexadecanoyl, iso-C17) + L-serine → CMP + H+ + Phosphatidylserine (15-methyl-hexadecanoyl, iso-C17) | cytosol | 2.7.8.8 | g.27062.CDS.3962 | -
isoheptadecanoyl-phosphatidylserine decarboxylase | H+ + Phosphatidylserine (15-methyl-hexadecanoyl, iso-C17) → CO2 + Phosphatidylethanolamine (15-methyl-hexadecanoyl, iso-C17) | cytosol | 4.1.1.65 | g.27062.CDS.342 | -
glycerol-3-phosphate cytidylyltransferase | CTP + Glycerol 3-phosphate + H+ → CDPglycerol + Diphosphate | cytosol | 2.7.7.39 | g.27062.CDS.2292 | -
glycerol-3-phosphate dehydrogenase (NADP) | Glycerol 3-phosphate + NADP+ → Dihydroxyacetone phosphate + H+ + NADPH | cytosol | 1.1.1.94 | g.27062.CDS.387 or g.27062.CDS.387 | -
glycerol-3-phosphate dehydrogenase (ubiquinone-8) | Glycerol 3-phosphate + Ubiquinone-8 → Dihydroxyacetone phosphate + Ubiquinol-8 | cytosol | 1.1.99.5 | g.27062.CDS.4105 or (unknown gene and g.27062.CDS.3179) | -
glycerol-3-phosphate dehydrogenase (menaquinone-8) | Glycerol 3-phosphate + Menaquinone 8 → Dihydroxyacetone phosphate + Menaquinol 8 | cytosol | 1.1.99.5 | g.27062.CDS.4105 or (g.27062.CDS.3179 and unknown gene) | -
glycerol-3-phosphate dehydrogenase (demethylmenaquinone-8) | 2-Demethylmenaquinone 8 + Glycerol 3-phosphate → 2-Demethylmenaquinol 8 + Dihydroxyacetone phosphate | cytosol | 1.1.99.5 | g.27062.CDS.4105 or (unknown gene and g.27062.CDS.3179) | -
glycerol 3 phosphate dehydrogenase FAD irreversible | FAD + Glycerol 3-phosphate → Dihydroxyacetone phosphate + FADH2 | cytosol | - | g.27062.CDS.3179 or g.27062.CDS.4105 | -
Phosphatidylserine syntase (n-C14:0) | CDP-1,2-ditetradecanoylglycerol + L-serine → CMP + H+ + phosphatidylserine (ditetradecanoyl, n-C14:0) | cytosol | 2.7.8.8 | g.27062.CDS.3962 | -
Phosphatidylserine decarboxylase (n-C14:0) | H+ + phosphatidylserine (ditetradecanoyl, n-C14:0) → CO2 + phosphatidylethanolamine (ditetradecanoyl, n-C14:0) | cytosol | 4.1.1.65 | g.27062.CDS.342 | -
6-carboxyhexanoate-CoA ligase | ATP + CoA + Pimelate → AMP + Pimeloyl-CoA + Diphosphate | cytosol | 6.2.1.14 | - | -
diacylglycerol kinase (n-C12:0) | 1,2-Diacyl-sn-glycerol (didodecanoyl, n-C12:0) + ATP → ADP + H+ + 1,2-didodecanoyl-sn-glycerol 3-phosphate | cytosol | 2.7.1.107 | g.27062.CDS.849 | -
diacylglycerol kinase (n-C14:0) | 1,2-Diacyl-sn-glycerol (ditetradecanoyl, n-C14:0) + ATP → ADP + H+ + 1,2-ditetradecanoyl-sn-glycerol 3-phosphate | cytosol | 2.7.1.107 | g.27062.CDS.849 | -
diacylglycerol kinase (n-C14:1) | 1,2-Diacyl-sn-glycerol (ditetradec-7-enoyl, n-C14:1) + ATP → ADP + H+ + 1,2-ditetradec-7-enoyl-sn-glycerol 3-phosphate | cytosol | 2.7.1.107 | g.27062.CDS.849 | -
diacylglycerol kinase (n-C16:0) | 1,2-Diacyl-sn-glycerol (dihexadecanoyl, n-C16:0) + ATP → ADP + H+ + 1,2-dihexadecanoyl-sn-glycerol 3-phosphate | cytosol | 2.7.1.107 | g.27062.CDS.849 | -
diacylglycerol kinase (n-C16:1) | 1,2-Diacyl-sn-glycerol (dihexadec-9-enoyl, n-C16:1) + ATP → ADP + H+ + 1,2-dihexadec-9-enoyl-sn-glycerol 3-phosphate | cytosol | 2.7.1.107 | g.27062.CDS.849 | -
diacylglycerol kinase (n-C18:0) | 1,2-Diacyl-sn-glycerol (dioctadecanoyl, n-C18:0) + ATP → ADP + H+ + 1,2-dioctadecanoyl-sn-glycerol 3-phosphate | cytosol | 2.7.1.107 | g.27062.CDS.849 | -
diacylglycerol kinase (n-C18:1) | 1,2-Diacyl-sn-glycerol (dioctadec-11-enoyl, n-C18:1) + ATP → ADP + H+ + 1,2-dioctadec-11-enoyl-sn-glycerol 3-phosphate | cytosol | 2.7.1.107 | g.27062.CDS.849 | -
Glycerophosphodiester Phosphodiesterase (Glycerophosphocholine) | sn-Glycero-3-phosphocholine + H2O → Choline + Glycerol 3-phosphate + H+ | cytosol | 3.1.4.2, 3.1.4.46 | g.27062.CDS.4135 or g.27062.CDS.3011 | -
anteisoheptadecanoyl-Diacylglycerol kinase | 1,2-Dianteisoheptadecanoyl-sn-glycerol + ATP → ADP + H+ + 1,2-dianteisoheptadecanoyl-sn-glycerol 3-phosphate (14-methyl-hexadecanoyl, anteiso-C17) | cytosol | 2.7.1.107 | g.27062.CDS.849 | -
anteisopentadecanoyl-Diacylglycerol kinase | 1,2-Dianteisopentadecanoyl-sn-glycerol + ATP → ADP + H+ + 1,2-dianteisopentadecanoyl-sn-glycerol 3-phosphate (12-methyl-tetradecanoyl, anteiso-C15) | cytosol | 2.7.1.107 | g.27062.CDS.849 | -
isoheptadecanoyl-Diacylglycerol kinase | 1,2-Diisoheptadecanoyl-sn-glycerol + ATP → ADP + H+ + 1,2-diisoheptadecanoyl-sn-glycerol 3-phosphate (15-methyl-hexadecanoyl, iso-C17) | cytosol | 2.7.1.107 | g.27062.CDS.849 | -
isohexadecanoyl-Diacylglycerol kinase | 1,2-Diisohexadecanoyl-sn-glycerol + ATP → ADP + H+ + 1,2-diisohexadecanoyl-sn-glycerol 3-phosphate (14-methyl-pentadecanoyl, iso-C16) | cytosol | 2.7.1.107 | g.27062.CDS.849 | -
isopentadecanoyl-Diacylglycerol kinase | 1,2-Diisopentadecanoyl-sn-glycerol + ATP → ADP + H+ + 1,2-diisopentadecanoyl-sn-glycerol 3-phosphate (13-methyl-tetradecanoyl, iso-C15) | cytosol | 2.7.1.107 | g.27062.CDS.849 | -
isotetradecanoyl-Diacylglycerol kinase | 1,2-Diisotetradecanoyl-sn-glycerol + ATP → ADP + H+ + 1,2-diisotetradecanoyl-sn-glycerol 3-phosphate (12-methyl-tridecanoyl, iso-C14) | cytosol | 2.7.1.107 | g.27062.CDS.849 | -
Lysophospholipase L1 (2-acylglycerophosphoethanolamine, n-C12:0) | 1-Acyl-sn-glycero-3-phosphoethanolamine (n-C12:0) + H2O → laurate + sn-Glycero-3-phosphoethanolamine + H+ | cytosol | 3.1.1.5 | g.27062.CDS.4302 | -
Glycerophosphodiester phosphodiesterase (Glycerophosphoethanolamine) | sn-Glycero-3-phosphoethanolamine + H2O → Ethanolamine + Glycerol 3-phosphate + H+ | cytosol | 3.1.4.46 | g.27062.CDS.4135 or g.27062.CDS.3011 | -
Lysophospholipase L1 (2-acylglycerophosphoethanolamine, n-C14:0) | 1-Acyl-sn-glycero-3-phosphoethanolamine (n-C14:0) + H2O → sn-Glycero-3-phosphoethanolamine + H+ + tetradecanoate (n-C14:0) | cytosol | 3.1.1.5 | g.27062.CDS.4302 | -
Lysophospholipase L1 (2-acylglycerophosphoethanolamine, n-C14:1) | 1-Acyl-sn-glycero-3-phosphoethanolamine (n-C14:1) + H2O → sn-Glycero-3-phosphoethanolamine + H+ + tetradecenoate (n-C14:1) | cytosol | 3.1.1.5 | g.27062.CDS.4302 | -
Lysophospholipase L1 (2-acylglycerophosphoethanolamine, n-C16:0) | 1-Acyl-sn-glycero-3-phosphoethanolamine (n-C16:0) + H2O → sn-Glycero-3-phosphoethanolamine + H+ + Hexadecanoate (n-C16:0) | cytosol | 3.1.1.5 | g.27062.CDS.4302 | -
Lysophospholipase L1 (2-acylglycerophosphoethanolamine, n-C16:1) | 1-Acyl-sn-glycero-3-phosphoethanolamine (n-C16:1) + H2O → sn-Glycero-3-phosphoethanolamine + H+ + Hexadecenoate (n-C16:1) | cytosol | 3.1.1.5 | g.27062.CDS.4302 | -
Lysophospholipase L1 (2-acylglycerophosphoethanolamine, n-C18:0) | 1-Acyl-sn-glycero-3-phosphoethanolamine (n-C18:0) + H2O → sn-Glycero-3-phosphoethanolamine + H+ + octadecanoate (n-C18:0) | cytosol | 3.1.1.5 | g.27062.CDS.4302 | -
Lysophospholipase L1 (2-acylglycerophosphoethanolamine, n-C18:1) | 1-Acyl-sn-glycero-3-phosphoethanolamine (n-C18:1) + H2O → sn-Glycero-3-phosphoethanolamine + H+ + octadecenoate (n-C18:1) | cytosol | 3.1.1.5 | g.27062.CDS.4302 | -
Lysophospholipase L1 (2-acylglycerophosphoglycerol, n-C12:0) | 1-Acyl-sn-glycero-3-phosphoglycerol (n-C12:0) + H2O → laurate + Glycerophosphoglycerol + H+ | cytosol | 3.1.1.5 | g.27062.CDS.4302 | -
Glycerophosphodiester phosphodiesterase (Glycerophosphoglycerol) | Glycerophosphoglycerol + H2O → Glycerol 3-phosphate + Glycerol + H+ | cytosol | 3.1.4.46 | g.27062.CDS.4135 or g.27062.CDS.3011 | -
Lysophospholipase L1 (2-acylglycerophosphoglycerol, n-C14:0) | 1-Acyl-sn-glycero-3-phosphoglycerol (n-C14:0) + H2O → Glycerophosphoglycerol + H+ + tetradecanoate (n-C14:0) | cytosol | 3.1.1.5 | g.27062.CDS.4302 | -
Lysophospholipase L1 (2-acylglycerophosphoglycerol, n-C14:1) | 1-Acyl-sn-glycero-3-phosphoglycerol (n-C14:1) + H2O → Glycerophosphoglycerol + H+ + tetradecenoate (n-C14:1) | cytosol | 3.1.1.5 | g.27062.CDS.4302 | -
Lysophospholipase L1 (2-acylglycerophosphoglycerol, n-C16:0) | 1-Acyl-sn-glycero-3-phosphoglycerol (n-C16:0) + H2O → Glycerophosphoglycerol + H+ + Hexadecanoate (n-C16:0) | cytosol | 3.1.1.5 | g.27062.CDS.4302 | -
Lysophospholipase L1 (2-acylglycerophosphoglycerol, n-C16:1) | 1-Acyl-sn-glycero-3-phosphoglycerol (n-C16:1) + H2O → Glycerophosphoglycerol + H+ + Hexadecenoate (n-C16:1) | cytosol | 3.1.1.5 | g.27062.CDS.4302 | -
Lysophospholipase L1 (2-acylglycerophosphoglycerol, n-C18:0) | 1-Acyl-sn-glycero-3-phosphoglycerol (n-C18:0) + H2O → Glycerophosphoglycerol + H+ + octadecanoate (n-C18:0) | cytosol | 3.1.1.5 | g.27062.CDS.4302 | -
Lysophospholipase L1 (2-acylglycerophosphoglycerol, n-C18:1) | 1-Acyl-sn-glycero-3-phosphoglycerol (n-C18:1) + H2O → Glycerophosphoglycerol + H+ + octadecenoate (n-C18:1) | cytosol | 3.1.1.5 | g.27062.CDS.4302 | -
Lysophospholipase L2 (2-acylglycerophosphotidate, n-C12:0) | 2-dodecanoyl-sn-glycerol 3-phosphate + H2O → laurate + Glycerol 3-phosphate + 2 H+ | cytosol | 3.1.1.5 | g.27062.CDS.4302 | -
Lysophospholipase L2 (2-acylglycerophosphotidate, n-C14:0) | 2-tetradecanoyl-sn-glycerol 3-phosphate + H2O → Glycerol 3-phosphate + 2 H+ + tetradecanoate (n-C14:0) | cytosol | 3.1.1.5 | g.27062.CDS.4302 | -
Lysophospholipase L2 (2-acylglycerophosphotidate, n-C14:1) | 2-tetradec-7-enoyl-sn-glycerol 3-phosphate + H2O → Glycerol 3-phosphate + 2 H+ + tetradecenoate (n-C14:1) | cytosol | 3.1.1.5 | g.27062.CDS.4302 | -
Lysophospholipase L2 (2-acylglycerophosphotidate, n-C16:0) | 2-hexadecanoyl-sn-glycerol 3-phosphate + H2O → Glycerol 3-phosphate + 2 H+ + Hexadecanoate (n-C16:0) | cytosol | 3.1.1.5 | g.27062.CDS.4302 | -
Lysophospholipase L2 (2-acylglycerophosphotidate, n-C16:1) | 2-hexadec-9-enoyl-sn-glycerol 3-phosphate + H2O → Glycerol 3-phosphate + 2 H+ + Hexadecenoate (n-C16:1) | cytosol | 3.1.1.5 | g.27062.CDS.4302 | -
Lysophospholipase L2 (2-acylglycerophosphotidate, n-C18:0) | 2-octadecanoyl-sn-glycerol 3-phosphate + H2O → Glycerol 3-phosphate + 2 H+ + octadecanoate (n-C18:0) | cytosol | 3.1.1.5 | g.27062.CDS.4302 | -
Lysophospholipase L2 (2-acylglycerophosphotidate, n-C18:1) | 2-octadec-11-enoyl-sn-glycerol 3-phosphate + H2O → Glycerol 3-phosphate + 2 H+ + octadecenoate (n-C18:1) | cytosol | 3.1.1.5 | g.27062.CDS.4302 | -
Lysophospholipase L2 (2-acylglycerophosphoethanolamine, n-C12:0) | 2-Acyl-sn-glycero-3-phosphoethanolamine (n-C12:0) + H2O → laurate + sn-Glycero-3-phosphoethanolamine + H+ | cytosol | 3.1.1.5 | g.27062.CDS.4302 | -
Lysophospholipase L2 (2-acylglycerophosphoethanolamine, n-C14:0) | 2-Acyl-sn-glycero-3-phosphoethanolamine (n-C14:0) + H2O → sn-Glycero-3-phosphoethanolamine + H+ + tetradecanoate (n-C14:0) | cytosol | 3.1.1.5 | g.27062.CDS.4302 | -
Lysophospholipase L2 (2-acylglycerophosphoethanolamine, n-C14:1) | 2-Acyl-sn-glycero-3-phosphoethanolamine (n-C14:1) + H2O → sn-Glycero-3-phosphoethanolamine + H+ + tetradecenoate (n-C14:1) | cytosol | 3.1.1.5 | g.27062.CDS.4302 | -
Lysophospholipase L2 (2-acylglycerophosphoethanolamine, n-C16:0) | 2-Acyl-sn-glycero-3-phosphoethanolamine (n-C16:0) + H2O → sn-Glycero-3-phosphoethanolamine + H+ + Hexadecanoate (n-C16:0) | cytosol | 3.1.1.5 | g.27062.CDS.4302 | -
Lysophospholipase L2 (2-acylglycerophosphoethanolamine, n-C16:1) | 2-Acyl-sn-glycero-3-phosphoethanolamine (n-C16:1) + H2O → sn-Glycero-3-phosphoethanolamine + H+ + Hexadecenoate (n-C16:1) | cytosol | 3.1.1.5 | g.27062.CDS.4302 | -
Lysophospholipase L2 (2-acylglycerophosphoethanolamine, n-C18:0) | 2-Acyl-sn-glycero-3-phosphoethanolamine (n-C18:0) + H2O → sn-Glycero-3-phosphoethanolamine + H+ + octadecanoate (n-C18:0) | cytosol | 3.1.1.5 | g.27062.CDS.4302 | -
Lysophospholipase L2 (2-acylglycerophosphoethanolamine, n-C18:1) | 2-Acyl-sn-glycero-3-phosphoethanolamine (n-C18:1) + H2O → sn-Glycero-3-phosphoethanolamine + H+ + octadecenoate (n-C18:1) | cytosol | 3.1.1.5 | g.27062.CDS.4302 | -
Lysophospholipase L2 (2-acylglycerophosphoglycerol, n-C12:0) | 2-Acyl-sn-glycero-3-phosphoglycerol (n-C12:0) + H2O → laurate + Glycerophosphoglycerol + H+ | cytosol | 3.1.1.5 | g.27062.CDS.4302 | -
Lysophospholipase L2 (2-acylglycerophosphoglycerol, n-C14:0) | 2-Acyl-sn-glycero-3-phosphoglycerol (n-C14:0) + H2O → Glycerophosphoglycerol + H+ + tetradecanoate (n-C14:0) | cytosol | 3.1.1.5 | g.27062.CDS.4302 | -
Lysophospholipase L2 (2-acylglycerophosphoglycerol, n-C14:1) | 2-Acyl-sn-glycero-3-phosphoglycerol (n-C14:1) + H2O → Glycerophosphoglycerol + H+ + tetradecenoate (n-C14:1) | cytosol | 3.1.1.5 | g.27062.CDS.4302 | -
Lysophospholipase L2 (2-acylglycerophosphoglycerol, n-C16:0) | 2-Acyl-sn-glycero-3-phosphoglycerol (n-C16:0) + H2O → Glycerophosphoglycerol + H+ + Hexadecanoate (n-C16:0) | cytosol | 3.1.1.5 | g.27062.CDS.4302 | -
Lysophospholipase L2 (2-acylglycerophosphoglycerol, n-C16:1) | 2-Acyl-sn-glycero-3-phosphoglycerol (n-C16:1) + H2O → Glycerophosphoglycerol + H+ + Hexadecenoate (n-C16:1) | cytosol | 3.1.1.5 | g.27062.CDS.4302 | -
Lysophospholipase L2 (2-acylglycerophosphoglycerol, n-C18:0) | 2-Acyl-sn-glycero-3-phosphoglycerol (n-C18:0) + H2O → Glycerophosphoglycerol + H+ + octadecanoate (n-C18:0) | cytosol | 3.1.1.5 | g.27062.CDS.4302 | -
Lysophospholipase L2 (2-acylglycerophosphoglycerol, n-C18:1) | 2-Acyl-sn-glycero-3-phosphoglycerol (n-C18:1) + H2O → Glycerophosphoglycerol + H+ + octadecenoate (n-C18:1) | cytosol | 3.1.1.5 | g.27062.CDS.4302 | -
Phosphoethanolamine Cytidyltransferase | CTP + O-phosphonatoethanaminium(1-) + H+ → CDP-ethanolamine(1-) + Diphosphate | cytosol | 2.7.7.14 | g.27062.CDS.1871 | -

Subsystem: Glycerophospholipid metabolism